DTTP biosynthesis in Tranquillimonas rosea

Class: Pyrimidine metabolism. Proteins placed by automatic annotation (unreviewed entries).

Member: thymidylate synthase (FAD) (EC 2.1.1.148). Genes: thyX (SAMN04490244_11060, A0A1H9WC84)
  dUMP + (6R)-5,10-methylene-5,6,7,8-tetrahydrofolate + NADPH + H(+) = dTMP + (6S)-5,6,7,8-tetrahydrofolate + NADP(+) [RHEA:29043]
